Pathway: beta-Alanine metabolism - Polynucleobacter paneuropaeus
KEGG pathway poh00410
Organism: Polynucleobacter paneuropaeus (Prokaryotes > Bacteria > Betaproteobacteria > Polynucleobacter)
Projected from a reference pathway through KEGG orthologs, so not all of it need apply to this organism.
Class: Metabolism > Metabolism of other amino acids

## Reactions
Propenoyl-CoA <=> 3-Hydroxypropionyl-CoA. 3-Hydroxypropionyl-CoA <=> Propenoyl-CoA + H2O (R03045, EC 4.2.1.17). Catalysed by enoyl-CoA hydratase: DPM16_00830.
3-Oxopropanoate => Acetyl-CoA. 3-Oxopropanoate + CoA + NAD+ <=> Acetyl-CoA + CO2 + NADH + H+ (R00705, EC 1.2.1.18, 1.2.1.27). Catalysed by malonate-semialdehyde dehydrogenase (acetylating) / methylmalonate-semialdehyde dehydrogenase: mmsA (DPM16_05005).
3-Oxopropanoate => Acetyl-CoA. 3-Oxopropanoate + CoA + NADP+ <=> Acetyl-CoA + CO2 + NADPH + H+ (R00706, EC 1.2.1.18). Catalysed by malonate-semialdehyde dehydrogenase (acetylating) / methylmalonate-semialdehyde dehydrogenase: mmsA.
beta-Alanine => Pantothenate. ATP + (R)-Pantoate + beta-Alanine <=> AMP + Diphosphate + Pantothenate (R02473, EC 6.3.2.1). Catalysed by pantoate--beta-alanine ligase: DPM16_02385.
L-Aspartate => beta-Alanine. L-Aspartate <=> beta-Alanine + CO2 (R00489, EC 4.1.1.11). Catalysed by aspartate 1-decarboxylase: DPM16_02620.
Malonyl-CoA => Acetyl-CoA. Malonyl-CoA <=> Acetyl-CoA + CO2 (R00233, EC 4.1.1.9). Catalysed by malonyl-CoA decarboxylase: DPM16_02310.
